One subsystem of Gut microbiome atlas model msp_1186, a genome-scale metabolic model of [Corallococcus] sp. CAG:1435 (metagenomic species pangenome msp_1186): 8 reactions.
The model file names no subsystems; reactions are grouped by the subsystem or pathway that their identifiers have in BiGG, VMH, KEGG or MetaCyc, so a group may be only a fragment of its pathway.

reaction | equation | compartment | EC | gene rule | PMID
(R)-Pantoate:NADP+ 2-oxidoreductase | NADPH + H+ + 2-Dehydropantoate → NADP + Pantoate | cytosol | 1.1.1.169 | - | -
ATP:pantothenate 4'-phosphotransferase | ATP + Pantetheine → ADP + Phosphopantetheine | cytosol | 2.7.1.33, 2.7.1.34 | - | -
ATP:pantetheine-4'-phosphate adenylyltransferase | ATP + Phosphopantetheine ⇌ PPi + Dephospho-CoA | cytosol | 2.7.7.3 | - | -
ATP:dephospho-CoA 3'-phosphotransferase | ATP + Dephospho-CoA → ADP + CoA | cytosol | 2.7.1.24 | - | -
ATP:pantothenate 4'-phosphotransferase | ATP + N-Pantothenoylcysteine ⇌ ADP + (R)-4'-Phosphopantothenoyl-L-cysteine | cytosol | 2.7.1.33 | - | -
N-[(R)-4'-Phosphopantothenoyl]-L-cysteine carboxy-lyase | H+ + (R)-4'-Phosphopantothenoyl-L-cysteine → CO2 + Phosphopantetheine | cytosol | 4.1.1.36 | - | -
ATP:pantothenate 4'-phosphotransferase | ATP + PAN → ADP + 4-phosphopantothenate | cytosol | 2.7.1.33 | - | -
phosphopantothenate-cysteine ligase | CTP + L-Cysteine + 4-phosphopantothenate → PPi + CMP + (R)-4'-Phosphopantothenoyl-L-cysteine | cytosol | 6.3.2.5 | - | -

Subsystem: Pantothenate and CoA biosynthesis